# Lipid metabolism > lipid degradation > fatty acid degradation > core beta-oxidation > acyl CoA oxidase (ACX)

Organism: Sequoiadendron giganteum
Source: MapMan bin assignment (PLAZA 5.0)

Genes assigned to this bin (6):
SEGI_03618, SEGI_12300, SEGI_21730, SEGI_25110, SEGI_29810, SEGI_33260

Identifier: 5.7.3.2.1
Parent bin: Lipid metabolism > lipid degradation > fatty acid degradation > core beta-oxidation
